One subsystem of Aliivibrio_sp__A16_bc60__testmultiplegenomes_RAST_fbamodel_SEED_model (TheMEMOLab/SalmonMicrobialGenomeAtlas_SMGA), a genome-scale metabolic model of Aliivibrio sp.: 8 reactions and 10 genes.
The model file names no subsystems; reactions are grouped by the subsystem or pathway that their identifiers have in BiGG, VMH, KEGG or MetaCyc, so a group may be only a fragment of its pathway.

1. 3 oxo glutaryl acp methyl ester synthase
   Malonyl-acyl-carrierprotein- + Malonyl-acp-methyl-ester <=> CO2 + ACP + 3-Ketoglutaryl-ACP-methyl-ester  (cytosol_0)
   Genes: Aliivibrio_sp._A16_bc60__testmultiplegenomes.RAST.CDS.2477 or Aliivibrio_sp._A16_bc60__testmultiplegenomes.RAST.CDS.1478 or Aliivibrio_sp._A16_bc60__testmultiplegenomes.RAST.CDS.2513 or Aliivibrio_sp._A16_bc60__testmultiplegenomes.RAST.CDS.1475 or Aliivibrio_sp._A16_bc60__testmultiplegenomes.RAST.CDS.1462

2. 3-oxo-glutaryl-[acp] methyl ester reductase, EC 1.1.1.100
   NADPH + H+ + 3-Ketoglutaryl-ACP-methyl-ester <=> NADP + 3-Hydroxyglutaryl-ACP-methyl-ester  (cytosol_0)
   Genes: Aliivibrio_sp._A16_bc60__testmultiplegenomes.RAST.CDS.1477 or Aliivibrio_sp._A16_bc60__testmultiplegenomes.RAST.CDS.2515

3. RXN-11477, EC 4.2.1.59
   3-Hydroxyglutaryl-ACP-methyl-ester => H2O + Enoylglutaryl-ACP-methyl-esters  (cytosol_0)
   Genes: Aliivibrio_sp._A16_bc60__testmultiplegenomes.RAST.CDS.5

4. RXN-11478, EC 1.3.1.10
   NADPH + H+ + Enoylglutaryl-ACP-methyl-esters <=> NADP + Glutaryl-ACP-methyl-esters  (cytosol_0)
   Genes: Aliivibrio_sp._A16_bc60__testmultiplegenomes.RAST.CDS.1512

5. RXN-11479, EC 2.3.1.41
   Malonyl-acyl-carrierprotein- + Glutaryl-ACP-methyl-esters => CO2 + ACP + 3-Ketopimeloyl-ACP-methyl-esters  (cytosol_0)
   Genes: Aliivibrio_sp._A16_bc60__testmultiplegenomes.RAST.CDS.2477 or Aliivibrio_sp._A16_bc60__testmultiplegenomes.RAST.CDS.1475 or Aliivibrio_sp._A16_bc60__testmultiplegenomes.RAST.CDS.1462 or Aliivibrio_sp._A16_bc60__testmultiplegenomes.RAST.CDS.1478

6. 3-oxo-pimeloyl-[acp] methyl ester reductase, EC 1.1.1.100
   NADPH + H+ + 3-Ketopimeloyl-ACP-methyl-esters <=> NADP + 3-hydroxypimeloyl-ACP-methyl-esters  (cytosol_0)
   Genes: Aliivibrio_sp._A16_bc60__testmultiplegenomes.RAST.CDS.1477 or Aliivibrio_sp._A16_bc60__testmultiplegenomes.RAST.CDS.2515

7. RXN-11481, EC 4.2.1.59
   3-hydroxypimeloyl-ACP-methyl-esters => H2O + Enoylpimeloyl-ACP-methyl-esters  (cytosol_0)
   Genes: Aliivibrio_sp._A16_bc60__testmultiplegenomes.RAST.CDS.5

8. biotin synthase, EC 2.8.1.6
   2 S-Adenosyl-L-methionine + L-Cysteine + Dethiobiotin => L-Alanine + 2 L-Methionine + BIOT + 2 5'-Deoxyadenosine  (cytosol_0)
   Genes: Aliivibrio_sp._A16_bc60__testmultiplegenomes.RAST.CDS.4103

Genes: Aliivibrio_sp._A16_bc60__testmultiplegenomes.RAST.CDS.1477, Aliivibrio_sp._A16_bc60__testmultiplegenomes.RAST.CDS.2515, Aliivibrio_sp._A16_bc60__testmultiplegenomes.RAST.CDS.5, Aliivibrio_sp._A16_bc60__testmultiplegenomes.RAST.CDS.1512, Aliivibrio_sp._A16_bc60__testmultiplegenomes.RAST.CDS.2477, Aliivibrio_sp._A16_bc60__testmultiplegenomes.RAST.CDS.1478, Aliivibrio_sp._A16_bc60__testmultiplegenomes.RAST.CDS.2513, Aliivibrio_sp._A16_bc60__testmultiplegenomes.RAST.CDS.1475, Aliivibrio_sp._A16_bc60__testmultiplegenomes.RAST.CDS.1462, Aliivibrio_sp._A16_bc60__testmultiplegenomes.RAST.CDS.4103

Subsystem: biotin biosynthesis I